Pathway: Arginine biosynthesis - Girardinichthys multiradiatus (darkedged splitfin)
KEGG pathway gmu00220
Organism: Girardinichthys multiradiatus (darkedged splitfin) (Eukaryotes > Animals > Fishes > other Teleostei)
The steps and any description are KEGG's general ones. This genome's genes are matched to them by orthology.
Class: Metabolism > Amino acid metabolism

## Urea cycle (module M00029, complete in this genome)
Step 1: Ammonia => Carbamoyl phosphate. 2 ATP + Ammonia + CO2 + H2O <=> 2 ADP + Orthophosphate + Carbamoyl phosphate (R00149, EC 6.3.4.16). Catalysed by carbamoyl-phosphate synthase (ammonia): cps1 (124871823).
Step 2: Carbamoyl phosphate + L-Ornithine => L-Citrulline. Carbamoyl phosphate + L-Ornithine <=> Orthophosphate + L-Citrulline (R01398, EC 2.1.3.3). Catalysed by ornithine carbamoyltransferase: otc (124871320).
Step 3: L-Citrulline + L-Aspartate => N-(L-Arginino)succinate. ATP + L-Citrulline + L-Aspartate <=> AMP + Diphosphate + N-(L-Arginino)succinate (R01954, EC 6.3.4.5). Catalysed by argininosuccinate synthase: ass1 (124872895).
Step 4: N-(L-Arginino)succinate => L-Arginine + Fumarate. N-(L-Arginino)succinate <=> Fumarate + L-Arginine (R01086, EC 4.3.2.1). Catalysed by argininosuccinate lyase: asl (124876989).
Step 5: L-Arginine => L-Ornithine + Urea. L-Arginine + H2O <=> L-Ornithine + Urea (R00551, EC 3.5.3.1). Catalysed by arginase: arg1 (124875004), arg2 (124855252).

## Ornithine-ammonia cycle (module M00978, partly present)
Step 1: Ammonia => L-Glutamine. ATP + L-Glutamate + Ammonia <=> ADP + Orthophosphate + L-Glutamine (R00253, EC 6.3.1.2). Catalysed by glutamine synthetase: glula (124870521), 124872017, glulb (124873359).
Step 2: L-Glutamine => Carbamoyl phosphate. 2 ATP + L-Glutamine + HCO3- + H2O <=> 2 ADP + Orthophosphate + L-Glutamate + Carbamoyl phosphate (R00575, EC 6.3.5.5). Catalysed by carbamoyl-phosphate synthase / aspartate carbamoyltransferase / dihydroorotase: cad (124882183).
Step 3: Carbamoyl phosphate => L-Citrulline. Reaction R01398 (otc), as in step 2 of module M00029.
Step 4: L-Citrulline => N-(L-Arginino)succinate. Reaction R01954 (ass1), as in step 3 of module M00029.
Step 5: N-(L-Arginino)succinate => L-Arginine. Reaction R01086 (asl), as in step 4 of module M00029.
Step 6: L-Arginine => CO2 + Ammonia. Reaction R13308. No gene is listed for this step.

## Further reactions
  L-Glutamate => N-Acetyl-L-glutamate. Acetyl-CoA + L-Glutamate <=> CoA + N-Acetyl-L-glutamate (R00259, EC 2.3.1.1). Catalysed by N-acetylglutamate synthase: 124863735.
  N-Acetylornithine => L-Ornithine. N-Acetylornithine + H2O <=> Acetate + L-Ornithine (R00669, EC 3.5.1.14). Catalysed by aminoacylase: 124856080.
  L-Glutamate <=> Ammonia. L-Glutamate + NAD+ + H2O <=> 2-Oxoglutarate + Ammonia + NADH + H+ (R00243, EC 1.4.1.3). Catalysed by glutamate dehydrogenase (NAD(P)+): 124858798, 124875628, 124875629.
  L-Glutamate <=> Ammonia. L-Glutamate + NADP+ + H2O <=> 2-Oxoglutarate + Ammonia + NADPH + H+ (R00248, EC 1.4.1.3). Catalysed by glutamate dehydrogenase (NAD(P)+): 124858798, 124875628, 124875629.
  L-Arginine <=> L-Citrulline. 2 L-Arginine + 4 Oxygen + 3 NADPH + 3 H+ <=> 2 Nitric oxide + 2 L-Citrulline + 3 NADP+ + 4 H2O (R00557, EC 1.14.13.39). Catalysed by nitric-oxide synthase, brain: nos1 (124878013).
  L-Glutamine => Ammonia. L-Glutamine + H2O <=> L-Glutamate + Ammonia (R00256, EC 3.5.1.2, 6.3.5.5). Catalysed by glutaminase: 124856639, gls2b (124856858), glsb (124870934), 124861930; carbamoyl-phosphate synthase / aspartate carbamoyltransferase / dihydroorotase: cad.
  2-Oxoglutarate => L-Glutamate. L-Alanine + 2-Oxoglutarate <=> Pyruvate + L-Glutamate (R00258, EC 2.6.1.2). Catalysed by alanine transaminase: gpt (124869867), 124870513, si:ch211-217a12.1 (124858015), 124874492.
  2-Oxoglutarate => L-Glutamate. L-Aspartate + 2-Oxoglutarate <=> Oxaloacetate + L-Glutamate (R00355, EC 2.6.1.1). Catalysed by aspartate aminotransferase, cytoplasmic: got1 (124859147), 124868514; aspartate aminotransferase, mitochondrial: 124867513.

## Compounds on the reference map, across all species
CO2; Ammonia; L-Glutamate; 2-Oxoglutarate; L-Aspartate; L-Arginine; L-Glutamine; L-Ornithine; Urea; Fumarate; Carbamoyl phosphate; L-Citrulline; N-Acetylornithine; N-Acetyl-L-glutamate; Urea-1-carboxylate; N-Acetyl-L-glutamate 5-semialdehyde; N-(L-Arginino)succinate; N-Acetyl-L-glutamate 5-phosphate; N-Acetyl-L-citrulline; LysW-L-glutamate; LysW-L-glutamyl 5-phosphate; LysW-L-glutamate 5-semialdehyde; LysW-L-ornithine

## Modules complete in this genome
  Urea cycle (M00029)
  Arginine biosynthesis, ornithine => arginine (M00844)

## Related pathways
  Citrate cycle (TCA cycle); Pyrimidine metabolism; Alanine, aspartate and glutamate metabolism; Arginine and proline metabolism; D-Amino acid metabolism; Nitrogen metabolism
